Pathway: Bacterial secretion system - Pseudonocardia dioxanivorans
KEGG pathway pdx03070
Organism: Pseudonocardia dioxanivorans (Prokaryotes > Bacteria > Actinomycetota > Pseudonocardia)
Genes are placed on KEGG's reference pathway by orthology. The organism may not use every step.
Class: Environmental Information Processing > Membrane transport

Gram-negative bacteria secrete a wide range of proteins whose functions include biogenesis of organelles, such as pilli and flagella, nutrient acquisition, virulence, and efflux of drugs and other toxins. Six distinct secretion systems have been shown to mediate protein export through the inner and outer membranes of Gram-negative bacteria. These pathways are highly conserved throughout the Gram-negative bacterial species. In Gram-positive bacteria, secreted proteins are commonly translocated across the single membrane by the Sec pathway or the two-arginine (Tat) pathway.

Genes:
* Psed_3581: protein-export membrane protein SecD [K03072]
* Psed_0525: protein-export membrane protein SecD [K12257]
* Psed_3580: protein-export membrane protein SecF [K03074]
* Psed_5464: preprotein translocase, SecE subunit [K03073]
* Psed_3416: preprotein translocase, SecG subunit [K03075]
* Psed_5409: preprotein translocase, SecY subunit [K03076]
* Psed_3582: preprotein translocase, YajC subunit [K03210]
* Psed_6689: membrane protein insertase, YidC/Oxa1 family [K03217]
* Psed_4613: membrane protein insertase, YidC/Oxa1 family [K03217]
* Psed_5179: Protein translocase subunit secA [K03070; EC 7.4.2.8]
* Psed_4756: signal recognition particle-docking protein FtsY [K03110]
* Psed_4749: signal recognition particle protein [K03106; EC 3.6.5.4]
* Psed_3287: Sec-independent protein translocase protein tatA/E-like protein [K03116]
* Psed_3638: Sec-independent protein translocase protein tatA/E-like protein [K03116]
* Psed_1031: Sec-independent protein translocase protein tatB-like protein [K03117]
* Psed_0052: twin-arginine translocation protein, TatB subunit [K03117]
* Psed_0059: twin-arginine translocation protein, TatB subunit [K03117]
* Psed_3286: Sec-independent protein translocase, TatC subunit [K03118]
* Psed_0031: type IV secretory pathway VirD4 protein-like protein [K03205; EC 7.4.2.8]
* Psed_4384: type IV secretory pathway VirD4 protein-like protein [K03205; EC 7.4.2.8]
